Pyruvate metabolism - Brevibacillus aydinogluensis
KEGG pathway bayd00620
Organism: Brevibacillus aydinogluensis (Prokaryotes > Bacteria > Bacilli > Brevibacillus)
Genes are placed on KEGG's reference pathway by orthology. The organism may not use every step.
Only part of this genome's gene assignments is listed here.
Class: Metabolism > Carbohydrate metabolism

## Pyruvate oxidation, pyruvate => acetyl-CoA (module M00307, complete in this genome)
Step 1: Pyruvate + Thiamin diphosphate => 2-(alpha-Hydroxyethyl)thiamine diphosphate. Pyruvate + Thiamin diphosphate <=> 2-(alpha-Hydroxyethyl)thiamine diphosphate + CO2 (R00014, EC 1.2.4.1). Catalysed by pyruvate dehydrogenase E1 component subunit alpha: pdhA (BSPP4475_09540); pyruvate dehydrogenase E1 component subunit beta: acoB (BSPP4475_09545).
Step 2: 2-(alpha-Hydroxyethyl)thiamine diphosphate + Enzyme N6-(lipoyl)lysine <=> [Dihydrolipoyllysine-residue acetyltransferase] S-acetyldihydrolipoyllysine + Thiamin diphosphate (R03270, EC 1.2.4.1). Catalysed by pyruvate dehydrogenase E1 component subunit alpha: pdhA; pyruvate dehydrogenase E1 component subunit beta: acoB.
Step 3: [Dihydrolipoyllysine-residue acetyltransferase] S-acetyldihydrolipoyllysine <=> Acetyl-CoA + Enzyme N6-(dihydrolipoyl)lysine. Acetyl-CoA + Enzyme N6-(dihydrolipoyl)lysine <=> CoA + [Dihydrolipoyllysine-residue acetyltransferase] S-acetyldihydrolipoyllysine (R02569, EC 2.3.1.12). Catalysed by pyruvate dehydrogenase E2 component (dihydrolipoyllysine-residue acetyltransferase): BSPP4475_03190, BSPP4475_09550.
  Alternative to steps 1-3: Pyruvate => Acetyl-CoA. Pyruvate + CoA + NAD+ <=> Acetyl-CoA + CO2 + NADH + H+ (R00209, EC 1.2.1.104). Catalysed by pyruvate dehydrogenase E1 component subunit alpha: pdhA; pyruvate dehydrogenase E1 component subunit beta: acoB; dihydrolipoyl dehydrogenase: lpdA (BSPP4475_03195), lpdA (BSPP4475_09555), lpdA (BSPP4475_11530); pyruvate dehydrogenase E2 component (dihydrolipoyllysine-residue acetyltransferase): BSPP4475_03190, BSPP4475_09550. Alternatively: 2 Reduced ferredoxin + Acetyl-CoA + CO2 + 2 H+ <=> 2 Oxidized ferredoxin + Pyruvate + CoA (R01196, EC 1.2.7.11). Catalysed by 2-oxoglutarate/2-oxoacid ferredoxin oxidoreductase subunit alpha: BSPP4475_09350; 2-oxoglutarate/2-oxoacid ferredoxin oxidoreductase subunit beta: porB (BSPP4475_09355).
Step 4: Enzyme N6-(dihydrolipoyl)lysine <=> Enzyme N6-(lipoyl)lysine. Enzyme N6-(dihydrolipoyl)lysine + NAD+ <=> Enzyme N6-(lipoyl)lysine + NADH + H+ (R07618, EC 1.8.1.4). Catalysed by dihydrolipoyl dehydrogenase: lpdA.

## Further reactions
  Oxaloacetate <=> (S)-Malate. (S)-Malate + NAD+ <=> Oxaloacetate + NADH + H+ (R00342, EC 1.1.1.37). Catalysed by malate dehydrogenase: mdh (BSPP4475_15120).
  Phosphoenolpyruvate => Pyruvate. ATP + Pyruvate <=> ADP + Phosphoenolpyruvate (R00200, EC 2.7.1.40). Catalysed by pyruvate kinase: pyk (BSPP4475_15155).
  Pyruvate => Acetyl phosphate. Pyruvate + Orthophosphate + Oxygen <=> Acetyl phosphate + Hydrogen peroxide + CO2 (R00207, EC 1.2.3.3). Catalysed by pyruvate oxidase: BSPP4475_12015.
  Acetate <=> Acetyl adenylate. ATP + Acetate <=> Diphosphate + Acetyl adenylate (R00316, EC 6.2.1.1). Catalysed by acetyl-CoA synthetase: BSPP4475_10360, acsA (BSPP4475_12675).
  Acetyl adenylate <=> Acetyl-CoA. Acetyl adenylate + CoA <=> AMP + Acetyl-CoA (R00236, EC 6.2.1.1). Catalysed by acetyl-CoA synthetase: BSPP4475_10360, acsA.
  Acetyl-CoA => Acetoacetyl-CoA. 2 Acetyl-CoA <=> CoA + Acetoacetyl-CoA (R00238, EC 2.3.1.9). Catalysed by acetyl-CoA C-acetyltransferase: BSPP4475_00915, BSPP4475_01125, BSPP4475_14605.
  Acetyl-CoA => (S)-Malate. (S)-Malate + CoA <=> Acetyl-CoA + H2O + Glyoxylate (R00472, EC 2.3.3.9). Catalysed by malate synthase: aceB (BSPP4475_08590), aceB (BSPP4475_20540).
  (S)-Malate <=> Pyruvate. (S)-Malate + NAD+ <=> Pyruvate + CO2 + NADH + H+ (R00214, EC 1.1.1.38). Catalysed by malate dehydrogenase (oxaloacetate-decarboxylating): sfcA (BSPP4475_15185).
  Pyruvate => Oxaloacetate. ATP + Pyruvate + HCO3- <=> ADP + Orthophosphate + Oxaloacetate (R00344, EC 6.4.1.1). Catalysed by pyruvate carboxylase: pyc (BSPP4475_05565).
  Acetate <=> Acetyl-CoA. Succinyl-CoA + Acetate <=> Acetyl-CoA + Succinate (R10343, EC 2.8.3.18). Catalysed by succinyl-CoA:acetate CoA-transferase: BSPP4475_19165.
  Acetyl-CoA => Malonyl-CoA. ATP + Acetyl-CoA + HCO3- <=> ADP + Orthophosphate + Malonyl-CoA (R00742, EC 6.4.1.2). Catalysed by acetyl-CoA carboxylase, biotin carboxylase subunit: BSPP4475_06495, accC (BSPP4475_11705); acetyl-CoA carboxylase carboxyl transferase subunit alpha: accA (BSPP4475_15165); acetyl-CoA carboxylase carboxyl transferase subunit beta: accD (BSPP4475_15170); acetyl-CoA carboxylase biotin carboxyl carrier protein: BSPP4475_06500, accB (BSPP4475_11710).
  Acetyl-CoA => alpha-Isopropylmalate. alpha-Isopropylmalate + CoA <=> Acetyl-CoA + 3-Methyl-2-oxobutanoic acid + H2O (R01213, EC 2.3.3.13). Catalysed by 2-isopropylmalate synthase: cimA (BSPP4475_04600), BSPP4475_14800.
  Oxaloacetate <=> Phosphoenolpyruvate. ATP + Oxaloacetate <=> ADP + Phosphoenolpyruvate + CO2 (R00341, EC 4.1.1.49). Catalysed by phosphoenolpyruvate carboxykinase (ATP): pckA (BSPP4475_03490).
  Phosphoenolpyruvate => Pyruvate. Nucleoside triphosphate + Pyruvate <=> NDP + Phosphoenolpyruvate (R02320, EC 2.7.1.40). Catalysed by pyruvate kinase: pyk.
  (S)-Malate <=> Fumarate. (S)-Malate <=> Fumarate + H2O (R01082, EC 4.2.1.2). Catalysed by fumarate hydratase, class I: BSPP4475_12500; fumarate hydratase subunit alpha: BSPP4475_15570; fumarate hydratase subunit beta: BSPP4475_15565; fumarate hydratase, class II: fumC (BSPP4475_00485).
  (S)-Malate <=> Oxaloacetate. (S)-Malate + FAD <=> Oxaloacetate + FADH2 (R01257, EC 1.1.5.4). Catalysed by malate dehydrogenase (quinone): BSPP4475_00325.
  (S)-Lactate => Acetate. (S)-Lactate + Oxygen <=> Acetate + CO2 + H2O (R00319, EC 1.13.12.4). Catalysed by lactate 2-monooxygenase: BSPP4475_12255.
  Acetaldehyde <=> Acetyl-CoA. Acetaldehyde + CoA + NAD+ <=> Acetyl-CoA + NADH + H+ (R00228, EC 1.2.1.10). Catalysed by acetaldehyde dehydrogenase: BSPP4475_07460.
  Acetaldehyde <=> Acetate. Acetaldehyde + NADP+ + H2O <=> Acetate + NADPH + H+ (R00711, EC 1.2.1.-). Catalysed by aldehyde dehydrogenase: BSPP4475_04080, BSPP4475_10015.
  Ethanol <=> Acetaldehyde. Ethanol + NAD+ <=> Acetaldehyde + NADH + H+ (R00754, EC 1.1.1.1). Catalysed by alcohol dehydrogenase, propanol-preferring: adhP (BSPP4475_03085).
  (R)-S-Lactoylglutathione => (R)-Lactate. (R)-S-Lactoylglutathione + H2O <=> Glutathione + (R)-Lactate (R01736, EC 3.1.2.6). Catalysed by hydroxyacylglutathione hydrolase: BSPP4475_06440.
  Methylglyoxal <=> (S)-Lactaldehyde. (S)-Lactaldehyde + NADP+ <=> Methylglyoxal + NADPH + H+ (R02260, EC 1.1.1.283). Catalysed by methylglyoxal/glyoxal reductase: BSPP4475_04995.
  (R)-S-Lactoylglutathione <=> Methylglyoxal. (R)-S-Lactoylglutathione <=> Glutathione + Methylglyoxal (R02530, EC 4.4.1.5). Catalysed by lactoylglutathione lyase: BSPP4475_03650.

## Other genes on the map
  BSPP4475_08715: Bifunctional glyoxylate/hydroxypyruvate reductase B [K00090; EC 1.1.1.79, 1.1.1.81, 1.1.1.215]

## Modules complete in this genome
  Pyruvate oxidation, pyruvate => acetyl-CoA (M00307)
